2-deoxy-D-ribose 1-phosphate degradation in Didymella exigua CBS 183.55

Class: Carbohydrate degradation. Proteins placed by automatic annotation (unreviewed entries).

Sub-pathway: D-glyceraldehyde 3-phosphate and acetaldehyde from 2-deoxy-alpha-D-ribose 1-phosphate
Step 2 of 2: deoxyribose-phosphate aldolase (EC 4.1.2.4). Genes: M421DRAFT_51084 (A0A6A5S2P7)
  2-deoxy-D-ribose 5-phosphate = D-glyceraldehyde 3-phosphate + acetaldehyde [RHEA:12821]
